Oxidative phosphorylation in Gynuella sunshinyii YC6258

Class: Energy metabolism. Proteins placed by automatic annotation (unreviewed entries).

Member: cytochrome-c oxidase (EC 7.1.1.9). Genes: YC6258_00725 (A0A0C5UZR5), YC6258_02569 (A0A0C5VIV3)
  4 Fe(II)-[cytochrome c] + O2 + 8 H(+)(in) = 4 Fe(III)-[cytochrome c] + 2 H2O + 4 H(+)(out) [RHEA:11436]
Other members. Genes: YC6258_02566 (A0A0C5VVW4)
